Organism: Rattus norvegicus (translated from human by orthology)
Evidence: text mining, prediction, high-throughput screens or automatic expansion of pathway diagrams; not curated as such by hand

Text-mined or predicted regulation:
E2f4 regulates transcription of [this gene product] [HTRIdb, PAZAR, DoRothEA confidence D; PMID 17531812]
Transcription factors without a cited paper, each regulates transcription of [this gene product]: A0A8I5ZMQ8, Egr1, Fos, Foxp1, Hnf4a, Mitf [PAZAR, DoRothEA confidence D]; Ets1 [HOCOMOCO, JASPAR, PAZAR, DoRothEA confidence C]; Mxi1 [ENCODE-proximal]; Nfya, Nfyb, Six5, Znf740 [ReMap, DoRothEA confidence D]

Target: Zfp653
Identifier: D3ZM61